Urate degradation in Comamonas testosteroni

Class: Purine metabolism. Proteins placed by automatic annotation (unreviewed entries).

Sub-pathway: (S)-allantoin from urate
Step 3 of 3: 2-oxo-4-hydroxy-4-carboxy-5-ureidoimidazoline decarboxylase (EC 4.1.1.97). Genes: pucL (NCTC10698_01186, A0A8B4RZI5)
  5-hydroxy-2-oxo-4-ureido-2,5-dihydro-1H-imidazole-5-carboxylate + H(+) = (S)-allantoin + CO2 [RHEA:26301]

Not placed at a step:
Other members. Genes: uraD (DZC30_05670, A0A373FQ18), amaB_2 (NCTC10698_04158, A0A8B4SA72)
